Gut microbiome atlas model msp_1814: Starch and sucrose metabolism
Organism: unclassified Parabacteroides (metagenomic species pangenome msp_1814)
16 reactions.
The model file names no subsystems; reactions are grouped by the subsystem or pathway that their identifiers have in BiGG, VMH, KEGG or MetaCyc, so a group may be only a fragment of its pathway.

1. beta-D-Glucoside glucohydrolase, EC 3.2.1.21
   H2O + CELB -> 2 beta-D-Glucose  (cytosol)

2. 1,4-beta-D-Glucan glucohydrolase, EC 3.2.1.74, 3.2.1.21
   H2O + CELB -> 2 D-Glucose  (cytosol)

3. Amylomaltase (maltotriose), EC 2.4.1.25
   Maltose + Amylotriose <-> D-Glucose + Maltotetraose  (cytosol)

4. Amylomaltase (maltotetraose), EC 2.4.1.25
   Maltose + Maltotetraose <-> D-Glucose + Maltopentaose  (cytosol)

5. Amylomaltase (maltopentaose), EC 2.4.1.25
   Maltose + Maltopentaose <-> D-Glucose + Maltohexaose  (cytosol)

6. UDPglucose:D-fructose-6-phosphate 2-alpha-D-glucosyltransferase, EC 2.4.1.14
   UDP-glucose + D-fructose-6-phosphate <-> UDP + 6-Phosphosucrose  (cytosol)

7. UDP-D-glucuronate carboxy-lyase, EC 4.1.1.35
   H+ + UDPglucuronate <-> CO2 + UDP-xylose  (cytosol)

8. UDPglucuronate 4-epimerase, EC 5.1.3.6
   UDPglucuronate <-> UDPgalacturonate  (cytosol)

9. beta-D-Glucose 1-phosphate 1,6-phosphomutase, EC 5.4.2.6
   beta-D-Glucose 1-phosphate <-> beta-D-Glucose 6-phosphate  (cytosol)

10. Dextrin 6-alpha-D-glucanohydrolase, EC 3.2.1.33
   H2O + Starch -> D-Glucose + Amylose  (cytosol)

11. 1,4-alpha-D-Glucan:orthophosphate alpha-D-glucosyltransferase, EC 2.4.1.1
   Phosphate + H+ + Starch <-> Glucose-1-phosphate + Amylose  (cytosol)

12. ATP:alpha-D-glucose-1-phosphate adenyltransferase, EC 2.7.7.27
   ATP + Glucose-1-phosphate <-> PPi + ADPglucose  (cytosol)

13. Cyclomaltodextrin dextrin-hydrolase (decyclizing), EC 3.2.1.54
   H2O + Cyclomaltodextrin -> Maltodextrin  (cytosol)

14. D-Glucoside glucohydrolase, EC 3.2.1.21
   H2O + D-Glucoside -> D-Glucose + ROH  (cytosol)

15. 1,4-alpha-D-Glucan maltohydrolase, EC 3.2.1.2
   Starch -> 4 D-Glucose + Maltose  (cytosol)

16. alpha-D-Glucoside glucohydrolase, EC 3.2.1.20
   H2O + Maltose -> 2 D-Glucose  (cytosol)